Pyruvate fermentation to lactate in Streptococcus sinensis

Class: Fermentation. Proteins placed by automatic annotation (unreviewed entries).

Sub-pathway: (S)-lactate from pyruvate
Step 1 of 1: L-lactate dehydrogenase (EC 1.1.1.27). Genes: ldh (SSIN_0269, A0A0A0DGR0)
  (S)-lactate + NAD(+) = pyruvate + NADH + H(+) [RHEA:23444]
